# Amino acid metabolism > biosynthesis > glutamate family > histidine > ATP phosphoribosyl transferase

Organism: Oryza alta
Source: MapMan bin assignment (PLAZA 5.0)

Genes assigned to this bin (2):
- GWHGAZTO021995
- GWHGAZTO000359

Identifier: 4.1.1.2.2
Parent bin: Amino acid metabolism > biosynthesis > glutamate family > histidine
